Organism: Rattus norvegicus (translated from human by orthology)

Regulation collected from pathway and interaction resources:
A0A0G2K8Y1 acts on [this gene product] [PhosphoPoint, SPIKE; PMID 14743216]
Mapk1 acts on [this gene product] [SIGNOR, iPTMnet; PMID 22028470]
Ripk3 acts on [this gene product] [PhosphoPoint, SPIKE; PMID 14743216]
A0A0G2JSI8 regulates transcription of [this gene product] [HTRIdb; PMID 20610535]
Phosphorylation at Thr249 by Mapk1 [PhosphoSite, SIGNOR; PMID 22028470]
Binding partners, no direction known: Fez1 [HPRD, Lit-BM-17; PMID 16484223]; Ywhab [DOMINO, HINT, HPRD, IntAct, SPIKE; PMID 15324660, 17353931, 33961781, 35271311, 17145710]; Ywhag [DOMINO, HINT, HPRD, IntAct, SPIKE; PMID 15324660, 17353931, 33961781, 35271311, 17145710]; Ywhaq [DOMINO, HINT, HPRD, IntAct, SPIKE; PMID 15324660, 17353931, 33961781, 35271311, 17145710]; Ywhaz [HINT, IntAct, SPIKE; PMID 15161933, 17353931, 33961781, 35271311, 17145710]

Target: Rai14
Identifier: Q5U312
Protein name: Ankycorbin